Organism: Oryza nivara
Source: OnivaraCyc enzyme list, placed on PMN pathways by enzyme name (computationally predicted pathway/genome database)

Steps:
1. ATP + acetyl-CoA + hydrogen carbonate => ADP + phosphate + malonyl-CoA + H+ (EC 6.4.1.2)
   enzyme: acetyl-CoA carboxylase, encoded by ONIVA05G10660, ONIVA10G06850
2. malonyl-CoA + a soluble [acyl-carrier protein] => coenzyme A + a malonyl-[acp] (EC 2.3.1.39)
   enzyme: [acyl-carrier-protein] S-malonyltransferase, encoded by ONIVA10G03260, ONIVA03G15190
   follows step 8, 7, 3
3. an acetyl-[acp] + a malonyl-[acp] + H+ => a soluble [acyl-carrier protein] + an acetoacetyl-[acp] + CO2 (EC 2.3.1.41, 2.3.1.179)
   no enzyme is linked to this step in the database
4. an acetoacetyl-[acp] + NADPH + H+ => a (3R)-3-hydroxybutanoyl-[acp] + NADP+ (EC 1.1.1.100)
   no enzyme is linked to this step in the database
5. a (3R)-3-hydroxybutanoyl-[acp] => H2O + a (2E)-but-2-enoyl-[acp] (EC 4.2.1.59)
   no enzyme is linked to this step in the database
6. a (2E)-but-2-enoyl-[acp] + NADPH + H+ => a butanoyl-[acp] + NADP+ (EC 1.3.1.39, 1.3.1.10)
   no enzyme is linked to this step in the database
7. a butanoyl-[acp] + a malonyl-[acp] + H+ => a 3-oxohexanoyl-[acp] + CO2 + a soluble [acyl-carrier protein] (EC 2.3.1.179, 2.3.1.41)
   no enzyme is linked to this step in the database
   follows step 2
8. a 3-oxohexanoyl-[acp] + 2 NADPH + 3 H+ + a malonyl-[acp] => a 3-oxooctanoyl-[acp] + 2 NADP+ + H2O + CO2 + a soluble [acyl-carrier protein]
   no enzyme is linked to this step in the database
   follows step 2
9. a 3-oxooctanoyl-[acp] + 2 NADPH + 2 H+ => an octanoyl-[acp] + 2 NADP+ + H2O
   no enzyme is linked to this step in the database

Genes (4): ONIVA05G10660, ONIVA10G06850, ONIVA10G03260, ONIVA03G15190

Pathway name: octanoyl-[acyl-carrier protein] biosynthesis (mitochondria, yeast)

Identifier: PWY-7388
Synonyms: octanoyl-ACP biosynthesis (mitochondria, yeast)
Pathway class: Fatty Acid Biosynthesis
Evidence in the reference record: computational
